Organism: Octadecabacter arcticus 238. Proteins placed by automatic annotation (unreviewed entries).

Member: lipid IVA 3-deoxy-D-manno-octulosonic acid transferase (EC 2.4.99.12). Genes: OA238_c08720 (M9RFX6), OA238_c41440 (M9RN90)
  lipid IVA (E. coli) + CMP-3-deoxy-beta-D-manno-octulosonate = alpha-Kdo-(2->6)-lipid IVA (E. coli) + CMP + H(+) [RHEA:28066]

Pathway: LPS core biosynthesis (bacterial outer membrane biogenesis) in Octadecabacter arcticus 238.
